Pathway: Amino sugar and nucleotide sugar metabolism - Actinomadura graeca
KEGG pathway agra00520
Organism: Actinomadura graeca (Prokaryotes > Bacteria > Actinomycetota > Actinomadura)
The steps and any description are KEGG's general ones. This genome's genes are matched to them by orthology.
Only part of this genome's gene assignments is listed here.
Class: Metabolism > Glycan biosynthesis and metabolism

## UDP-Gal biosynthesis, Gal => UDP-Gal (module M00554, complete in this genome)
1. alpha-D-Galactose => alpha-D-Galactose 1-phosphate. ATP + alpha-D-Galactose <=> ADP + alpha-D-Galactose 1-phosphate (R01092, EC 2.7.1.6). Catalysed by galactokinase: AGRA3207_001485, galK (AGRA3207_003086).
2. alpha-D-Galactose 1-phosphate <=> UDP-alpha-D-galactose. UDP-glucose + alpha-D-Galactose 1-phosphate <=> D-Glucose 1-phosphate + UDP-alpha-D-galactose (R00955, EC 2.7.7.12). Catalysed by UDPglucose--hexose-1-phosphate uridylyltransferase: galT (AGRA3207_002483).

## UDP-GlcNAc biosynthesis, prokaryotes, Fru-6P => UDP-GlcNAc (module M00909, complete in this genome)
1. D-Fructose 6-phosphate => D-Glucosamine 6-phosphate. Reaction R00768.
2. D-Glucosamine 6-phosphate <=> alpha-D-Glucosamine 1-phosphate. Reaction R02060.
3. alpha-D-Glucosamine 1-phosphate => N-Acetyl-alpha-D-glucosamine 1-phosphate. Acetyl-CoA + alpha-D-Glucosamine 1-phosphate <=> CoA + N-Acetyl-alpha-D-glucosamine 1-phosphate (R05332, EC 2.3.1.157). Catalysed by bifunctional UDP-N-acetylglucosamine pyrophosphorylase / glucosamine-1-phosphate N-acetyltransferase: glmU (AGRA3207_005663).
4. N-Acetyl-alpha-D-glucosamine 1-phosphate => UDP-N-acetyl-alpha-D-glucosamine. UTP + N-Acetyl-alpha-D-glucosamine 1-phosphate <=> Diphosphate + UDP-N-acetyl-alpha-D-glucosamine (R00416, EC 2.7.7.23). Catalysed by bifunctional UDP-N-acetylglucosamine pyrophosphorylase / glucosamine-1-phosphate N-acetyltransferase: glmU.

## UDP-Glc biosynthesis, Glc => UDP-Glc (module M00549, partly present)
1. alpha-D-Glucose => alpha-D-Glucose 6-phosphate. ATP + alpha-D-Glucose <=> ADP + alpha-D-Glucose 6-phosphate (R01786, EC 2.7.1.2). Catalysed by glucokinase: glk (AGRA3207_001332); glucokinase: AGRA3207_005739, AGRA3207_006762.
2. alpha-D-Glucose 6-phosphate <=> D-Glucose 1-phosphate. Reaction R00959.
3. D-Glucose 1-phosphate <=> UDP-glucose. UTP + D-Glucose 1-phosphate <=> Diphosphate + UDP-glucose (R00289, EC 2.7.7.9). Catalysed by UTP--glucose-1-phosphate uridylyltransferase: galU (AGRA3207_005526).

## GDP-Man biosynthesis, Man => GDP-Man (module M01015, partly present)
1. D-Mannose => D-Mannose 6-phosphate. Reaction R01326.
2. D-Mannose 6-phosphate <=> D-Mannose 1-phosphate (R01818, EC 5.4.2.8). Catalysed by phosphomannomutase: AGRA3207_002951.
3. D-Mannose 1-phosphate <=> GDP-mannose. GTP + D-Mannose 1-phosphate <=> Diphosphate + GDP-mannose (R00885, EC 2.7.7.13). Catalysed by mannose-1-phosphate guanylyltransferase: AGRA3207_002963.

## Further reactions
* UDP-alpha-D-galactose <=> UDP-alpha-D-galactofuranose (R00505, EC 5.4.99.9). Catalysed by UDP-galactopyranose mutase: glf (AGRA3207_005208).
* UDP-N-acetyl-alpha-D-glucosamine <=> UDP-N-acetyl-D-mannosamine (R00420, EC 5.1.3.14). Catalysed by UDP-N-acetylglucosamine 2-epimerase (non-hydrolysing): wecB (AGRA3207_002982).
* Chitin => N-Acetyl-D-glucosamine. Chitin + H2O <=> N-Acetyl-D-glucosamine + Chitin (R01206, EC 3.2.1.14). Catalysed by chitinase: AGRA3207_001735.
* N-Acetyl-D-glucosamine 6-phosphate => D-Glucosamine 6-phosphate. N-Acetyl-D-glucosamine 6-phosphate + H2O <=> D-Glucosamine 6-phosphate + Acetate (R02059, EC 3.5.1.25). Catalysed by N-acetylglucosamine-6-phosphate deacetylase: nagA (AGRA3207_002914), nagA (AGRA3207_005532).
* N-Acetyl-D-glucosamine => N-Acetyl-D-glucosamine 6-phosphate. Protein N(pi)-phospho-L-histidine + N-Acetyl-D-glucosamine <=> Protein histidine + N-Acetyl-D-glucosamine 6-phosphate (R05199, EC 2.7.1.193). Catalysed by N-acetylglucosamine PTS system EIICBA or EIICB component: AGRA3207_002917.
* Chitin => Chitobiose. Chitin + H2O <=> Chitobiose + Chitin (R02334, EC 3.2.1.14). Catalysed by chitinase: AGRA3207_001735.
* Chitobiose => N-Acetyl-D-glucosamine. Chitobiose + H2O <=> 2 N-Acetyl-D-glucosamine (R00022, EC 3.2.1.52). Catalysed by hexosaminidase: AGRA3207_007822.
* alpha-D-Glucose 6-phosphate <=> beta-D-Fructose 6-phosphate (R02740, EC 5.3.1.9). Catalysed by glucose-6-phosphate isomerase: AGRA3207_000620, AGRA3207_000621.
* alpha-D-Glucose 6-phosphate <=> D-Fructose 6-phosphate (R13199, EC 5.3.1.9). Catalysed by glucose-6-phosphate isomerase: AGRA3207_000620, AGRA3207_000621.
* UDP-L-arabinose <=> UDP-L-arabinofuranose (R09009, EC 5.4.99.9). Catalysed by UDP-galactopyranose mutase: glf.
* D-Fructose => D-Fructose 6-phosphate. ATP + D-Fructose <=> ADP + D-Fructose 6-phosphate (R00760, EC 2.7.1.4). Catalysed by fructokinase: AGRA3207_004812.

## Modules complete in this genome
* UDP-Gal biosynthesis, Gal => UDP-Gal (M00554)
* UDP-GlcNAc biosynthesis, prokaryotes, Fru-6P => UDP-GlcNAc (M00909)
* UDP-MurNAc biosynthesis, Fru-6P => UDP-MurNAc (M00995)
* UDP-Galf biosynthesis, UDP-Glc => UDP-Galf (M01004)
